Nitrotoluene degradation in Caldicellulosiruptor hydrothermalis (strain DSM 18901 / VKM B-2411 / 108)
Subsystem of Path2Models BMID000000140474, a genome-scale metabolic model of Caldicellulosiruptor hydrothermalis (strain DSM 18901 / VKM B-2411 / 108). It holds 1 reaction and 8 genes.
The model assigns no subsystems; reactions are grouped by the KEGG pathway of their KEGG reaction, so a group may be only a fragment of its pathway. Arrows are two-way because the pipeline did not curate directions.

1. R08034 (MNXR17778_i), EC 1.12.7.2, 1.12.99.6, 1.2.7.1, 1.2.7.4, 1.2.99.2, 2.1.1.245
   2,4-Diamino-6-nitrotoluene <=> 2,4-Diamino-6-hydroxylaminotoluene  (intracellular)
   Genes: Calhy_1041 or Calhy_1042 or Calhy_1813 or Calhy_1814 or Calhy_1815 or Calhy_1816 or Calhy_0239 or Calhy_0240
   KEGG R08034